Organism: Tribonema minus. Proteins placed by automatic annotation (unreviewed entries).

Other members. Genes: JKP88DRAFT_303581 (A0A835ZEB7)

Pathway: fatty acid metabolism (lipid metabolism) in Tribonema minus.
